# beta-Alanine metabolism - Castellaniella defragrans
KEGG pathway cdn00410
Organism: Castellaniella defragrans (Prokaryotes > Bacteria > Betaproteobacteria > Castellaniella)
The steps and any description are KEGG's general ones. This genome's genes are matched to them by orthology.
Class: Metabolism > Metabolism of other amino acids

[Reactions]
- Propenoyl-CoA <=> 3-Hydroxypropionyl-CoA. 3-Hydroxypropionyl-CoA <=> Propenoyl-CoA + H2O (R03045, EC 4.2.1.17). Catalysed by enoyl-CoA hydratase: BN940_17451; 3-hydroxyacyl-CoA dehydrogenase / enoyl-CoA hydratase / 3-hydroxybutyryl-CoA epimerase: BN940_00546, BN940_14026.
- 3-Oxopropanoate => Acetyl-CoA. 3-Oxopropanoate + CoA + NAD+ <=> Acetyl-CoA + CO2 + NADH + H+ (R00705, EC 1.2.1.18, 1.2.1.27). Catalysed by malonate-semialdehyde dehydrogenase (acetylating) / methylmalonate-semialdehyde dehydrogenase: BN940_05516.
- 3-Oxopropanoate => Acetyl-CoA. 3-Oxopropanoate + CoA + NADP+ <=> Acetyl-CoA + CO2 + NADPH + H+ (R00706, EC 1.2.1.18). Catalysed by malonate-semialdehyde dehydrogenase (acetylating) / methylmalonate-semialdehyde dehydrogenase: BN940_05516.
- 3-Oxopropanoate <=> beta-Alanine. L-Alanine + 3-Oxopropanoate <=> Pyruvate + beta-Alanine (R00907, EC 2.6.1.18). Catalysed by beta-alanine--pyruvate transaminase: BN940_06666.
- beta-Alanine <=> 3-Oxopropanoate. beta-Alanine + 2-Oxoglutarate <=> 3-Oxopropanoate + L-Glutamate (R00908, EC 2.6.1.19). Catalysed by 4-aminobutyrate aminotransferase: BN940_13056.
- beta-Alanine => Pantothenate. ATP + (R)-Pantoate + beta-Alanine <=> AMP + Diphosphate + Pantothenate (R02473, EC 6.3.2.1). Catalysed by pantoate--beta-alanine ligase: BN940_03581.
- L-Aspartate => beta-Alanine. L-Aspartate <=> beta-Alanine + CO2 (R00489, EC 4.1.1.11). Catalysed by aspartate 1-decarboxylase: BN940_12016.
- 3-Aminopropanal => beta-Alanine. 3-Aminopropanal + NAD+ + H2O <=> beta-Alanine + NADH + H+ (R00904, EC 1.2.1.3). Catalysed by aldehyde dehydrogenase (NAD+): BN940_01341.
- 4-Aminobutyraldehyde => 4-Aminobutanoate. 4-Aminobutyraldehyde + NAD+ + H2O <=> 4-Aminobutanoate + NADH + H+ (R02549, EC 1.2.1.3). Catalysed by aldehyde dehydrogenase (NAD+): BN940_01341.
